Glutathione conjugation

Organism: Xenopus tropicalis
Source: Reactome R-XTR-156590; GO: glutathione derivative biosynthetic process (GO:1901687)

Inferred computationally, by protein orthology, from the curated human pathway; names of forms and residue numbers follow that pathway's proteins.

Part of: Phase II - Conjugation of compounds
Sub-pathways:
- Glutathione synthesis and recycling

Steps (the source gives no order; links and order are inferred where one step's product is used by another):

Step 1. ESD dimer hydrolyses S-FGSH to GSH
S-FGSH + H2O -> formate + GSH
Takes place in: endoplasmic reticulum lumen
Enzyme or catalyst: ESD dimer, S-formylglutathione hydrolase activity (EC 3.1.2.12)
Where:
  S-FGSH = S-formylglutathione
  GSH = glutathione
  ESD dimer = complex of 2 ESD
References, PMID: 3770744, 4768551
Next: step 2

Step 2. MGST trimers conjugate GSH with luminal substrates
electrophilic substrate + GSH -> electrophilic substrate:SG
Takes place in: endoplasmic reticulum lumen
Enzyme or catalyst: MGST trimers [endoplasmic reticulum membrane], glutathione transferase activity (EC 2.5.1.18)
Where:
  electrophilic substrate = any of AFXBO, EtO, NABQI
  AFXBO = aflatoxin B1 exo-8,9-epoxide
  EtO = oxirane
  NABQI = N-acetyl-1,4-benzoquinone imine
  electrophilic substrate:SG = any of Aflatoxin exo-8,9-oxide glutathione conjugate, S-(2-hydroxyethyl)glutathione, ACAP-GSH
  Aflatoxin exo-8,9-oxide glutathione conjugate = 8,9-dihydro-8-(S-glutathionyl)-9-hydroxyaflatoxin B1
  ACAP-GSH = acetaminophen glutathione conjugate
  MGST trimers = any of MGST1 trimer, MGST2 trimer, MGST3 trimer
  MGST1 trimer = complex of 3 MGST1(1-155)
  MGST2 trimer = complex of 3 LOC100127860
  MGST3 trimer = complex of 3 MGST3
References, PMID: 9278457, 3372534, 11904223, 8812420, 8703034
Follows, from another pathway: Acetaminophen oxidised to N-acetylbenzoquinoneimine (NAPQI) (in CYP2E1 reactions); GSS:Mg2+ dimer synthesizes GSH (in Glutathione synthesis and recycling); CYP1A2,3A4,3A5,2A13 oxidise AFB1 to AFXBO (in Aflatoxin activation and detoxification)

Step 3. Glutathione conjugation of cytosolic substrates
Electrophilic substrate + GSH -> electrophilic substrate:SG
Takes place in: cytosol
Enzyme or catalyst: GST dimers, glutathione transferase activity (EC 2.5.1.18)
Where:
  Electrophilic substrate = any of BPDE, NABQI, CDNB
  BPDE = benzo[a]pyrene diol epoxide I
  CDNB = 1-chloro-2,4-dinitrobenzene
  GST dimers = any of GSTA1 dimer, GST A4 dimer, GSTM1 dimer, GSTM3 dimer, GSTM4 dimer, GSTO1 dimer, GSTO2 dimer, GSTP1 dimer, GSTT1 dimer, GSTT2B dimer, GSTZ1 dimer, HPGDS dimer
  GSTA1 dimer = complex of 2 Homologues of GSTA1
  Homologues of GSTA1 = any of LOC100496158(2-222), gsta4
  GST A4 dimer = complex of 2 Homologues of GSTA4
  Homologues of GSTA4 = any of LOC100496158(1-222), GSTA4
  GSTM1 dimer = complex of 2 GSTM1
  GSTM3 dimer = complex of 2 gstm1(1-225)
  GSTM4 dimer = complex of 2 gstm1(1-218)
  GSTO1 dimer = complex of 2 gsto2
  GSTO2 dimer = complex of 2 Homologues of GSTO2
  Homologues of GSTO2 = any of LOC100498331, gsto1, GSTO2
  GSTP1 dimer = complex of 2 LOC100490385
  GSTT1 dimer = complex of 2 gstt1l.2(2-240)
  GSTT2B dimer = complex of 2 Homologues of GSTT2B
  Homologues of GSTT2B = any of gstt1l.2(2-244), gstt1
  GSTZ1 dimer = complex of 2 GSTZ1
  HPGDS dimer = complex of 2 HPGDS
References, PMID: 20085333, 10329152, 21106529, 12042665, 20083122, 10587441, 9839448, 11327815, 16081649, 22522127, 21668448, 12211029, 9551553, 8331657, 16298388, 8203914, 8182750, 12627223, 8431482, 16548513, 10783391
Follows, from another pathway: GSS:Mg2+ dimer synthesizes GSH (in Glutathione synthesis and recycling)

Step 4. AKR1A1 oxidises BaPtDHD to BaP-7,8-dione
BaPtDHD + NADP+ -> BaP-7,8-dione + NADPH
Takes place in: cytosol
Enzyme or catalyst: AKR1A1, alcohol dehydrogenase (NADP+) activity (EC 1.1.1.2)
Where:
  BaPtDHD = benzo[a]pyrene-cis-7,8-dihydrodiol
  BaP-7,8-dione = benzo[a]pyrene-7,8-dione
References, PMID: 23162467

Members (sub-pathways included) (25): LOC100127860, LOC100490385, LOC100496158, LOC100498331, akr1a1, chac1, chac2, cndp2, esd, gclc, gclm, ggct, ggt7, gss, gsta4, gstm1, gsto1, gsto2, gstt1, gstt1l.2, gstz1, hpgds, mgst1, mgst3, oplah